MapMan bin: Secondary metabolism > phenolics > flavonoid biosynthesis
Species: Populus trichocarpa
Database: MapMan bin assignment (PLAZA 5.0)
Identifier: 9.2.2
Parent bin: Secondary metabolism > phenolics
Child terms with annotated genes: Secondary metabolism > phenolics > flavonoid biosynthesis > polyketide/acetate pathway (7); Secondary metabolism > phenolics > flavonoid biosynthesis > anthocyanidins (9); Secondary metabolism > phenolics > flavonoid biosynthesis > chalcones (9); Secondary metabolism > phenolics > flavonoid biosynthesis > flavanones (2); Secondary metabolism > phenolics > flavonoid biosynthesis > flavones (5); Secondary metabolism > phenolics > flavonoid biosynthesis > dihydroflavonols (5); Secondary metabolism > phenolics > flavonoid biosynthesis > flavonols (4); Secondary metabolism > phenolics > flavonoid biosynthesis > flavonol glycosides (19); Secondary metabolism > phenolics > flavonoid biosynthesis > aurones (11); Secondary metabolism > phenolics > flavonoid biosynthesis > isoflavonoids (5)

Secondary metabolism > phenolics > flavonoid biosynthesis > polyketide/acetate pathway (7):
- LOC7468727 (3-hydroxyisobutyryl-CoA hydrolase-like protein 5)
- LOC7460522 (3-ketoacyl-CoA thiolase 2, peroxisomal)
- LOC7495140 (acetyl-CoA carboxylase 1)
- LOC7481465 (3-ketoacyl CoA thiolase 1, peroxisomal)
- LOC7464589 (2-alkenal reductase (NADP(+)-dependent))
- LOC18094516 (3-ketoacyl-CoA thiolase 2, peroxisomal)
- LOC7468912 (acetyl-CoA carboxylase 1)

Secondary metabolism > phenolics > flavonoid biosynthesis > anthocyanidins (9):
- LOC7490768 (anthocyanidin reductase ((2S)-flavan-3-ol-forming))
- LOC7483928 (leucoanthocyanidin reductase)
- LOC7466920 (leucoanthocyanidin reductase)
- LOC7471942 (dihydroflavonol 4-reductase)
- LOC7454367 (dihydroflavonol 4-reductase)
- LOC7495295 (anthocyanidin reductase ((2S)-flavan-3-ol-forming))
- LOC7465826 (leucoanthocyanidin dioxygenase)
- LOC7475620 (leucoanthocyanidin reductase)
- LOC7490928 (leucoanthocyanidin dioxygenase)

Secondary metabolism > phenolics > flavonoid biosynthesis > chalcones (9):
LOC18103955 LOC7460519 LOC7460520 LOC7460772 LOC7466313 LOC7486993 LOC7493197 LOC7493199 Potri.003G176900

Secondary metabolism > phenolics > flavonoid biosynthesis > flavanones (2):
LOC7459237, LOC7458617

Secondary metabolism > phenolics > flavonoid biosynthesis > flavones (5):
LOC18098816, LOC18098817, LOC7464473, LOC7473876, LOC7496461

Secondary metabolism > phenolics > flavonoid biosynthesis > dihydroflavonols (5):
- LOC18099191 (naringenin,2-oxoglutarate 3-dioxygenase)
- LOC18099194 (naringenin,2-oxoglutarate 3-dioxygenase)
- LOC7463882 (flavonoid 3',5'-hydroxylase 1)
- LOC7475030 (flavonoid 3',5'-hydroxylase 1)
- LOC7482418 (flavonoid 3'-monooxygenase)

Secondary metabolism > phenolics > flavonoid biosynthesis > flavonols (4):
- LOC18097776 (flavonol synthase/flavanone 3-hydroxylase)
- LOC18109811 (flavonol synthase/flavanone 3-hydroxylase)
- LOC7458869 (flavonol synthase/flavanone 3-hydroxylase)
- LOC7495105 (flavonol synthase/flavanone 3-hydroxylase)

Secondary metabolism > phenolics > flavonoid biosynthesis > flavonol glycosides (19):
- LOC127903921 (scopoletin glucosyltransferase-like)
- LOC127905493 (flavonoid 3-O-glucosyltransferase-like)
- LOC18095192 (scopoletin glucosyltransferase)
- LOC18095197 (scopoletin glucosyltransferase)
- LOC18100530 (flavonoid 3-O-glucosyltransferase)
- LOC18102104 (scopoletin glucosyltransferase-like)
- LOC18104516 (anthocyanidin 3-O-glucosyltransferase 7)
- LOC7454829 (kaempferol 3-O-beta-D-galactosyltransferase)
- LOC7457547 (scopoletin glucosyltransferase)
- LOC7461598 (flavonoid 3-O-glucosyltransferase)
- LOC7465032 (scopoletin glucosyltransferase)
- LOC7471596 (flavonoid 3-O-glucosyltransferase)
- LOC7482238 (UDP-glycosyltransferase 89A2)
- LOC7487120 (UDP-glycosyltransferase 89B2)
- LOC7490048 (scopoletin glucosyltransferase-like)
- LOC7492050 (scopoletin glucosyltransferase)
- LOC7492055 (scopoletin glucosyltransferase)
- LOC7494254 (kaempferol 3-O-beta-D-galactosyltransferase)
- LOC7497385 (anthocyanidin 3-O-glucosyltransferase 7)

Secondary metabolism > phenolics > flavonoid biosynthesis > aurones (11):
LOC112324931 LOC112325657 LOC18095457 LOC18095458 LOC18095460 LOC18095465 LOC18095468 LOC7455937 LOC7469999 LOC7485450 Potri.011G108200

Secondary metabolism > phenolics > flavonoid biosynthesis > isoflavonoids (5):
LOC18098816, LOC18098817, LOC18099865, LOC7473876, LOC7483990
